Organism: Thermococcus sibiricus MM 739. Proteins placed by automatic annotation (unreviewed entries).

Sub-pathway: cyclic 2,3-diphosphoglycerate from 2-phospho-D-glycerate
Step 1 of 2: 2-phosphoglycerate kinase (EC 2.7.2.16). Genes: pgk2 (TSIB_0159, C6A0T2)
  (2R)-2-phosphoglycerate + ATP = (2R)-2,3-bisphosphoglycerate + ADP + H(+) [RHEA:42408]

Pathway: cyclic 2,3-diphosphoglycerate biosynthesis (thermoadapter biosynthesis) in Thermococcus sibiricus MM 739.
